N(7)-methylguanine-tRNA biosynthesis in Peptoclostridium litorale DSM 5388

Class: tRNA modification. Proteins placed by automatic annotation (unreviewed entries).

Member: tRNA (guanine(46)-N(7))-methyltransferase (EC 2.1.1.33). Genes: trmB (CLIT_2c02990, A0A069RIT0)
  guanosine(46) in tRNA + S-adenosyl-L-methionine = N(7)-methylguanosine(46) in tRNA + S-adenosyl-L-homocysteine [RHEA:42708]
